Organism: Pandoraea oxalativorans. Proteins placed by automatic annotation (unreviewed entries).

Member: molybdopterin synthase (EC 2.8.1.12). Genes: MB84_15210 (A0A0E3YDX9)
  2 [molybdopterin-synthase sulfur-carrier protein]-C-terminal-Gly-aminoethanethioate + cyclic pyranopterin phosphate + H2O = molybdopterin + 2 [molybdopterin-synthase sulfur-carrier protein]-C-terminal Gly-Gly + 2 H(+) [RHEA:26333]
Member: molybdopterin adenylyltransferase (EC 2.7.7.75). Genes: MB84_12920 (A0A0E3YCW8)
  molybdopterin + ATP + H(+) = adenylyl-molybdopterin + diphosphate [RHEA:31331]
Member: molybdopterin molybdotransferase (EC 2.10.1.1). Genes: MB84_00220 (A0A0E3U4F0), MB84_15200 (A0A0E3U7M0)
  adenylyl-molybdopterin + molybdate = Mo-molybdopterin + AMP + H(+) [RHEA:35047]
Member: GTP 3',8-cyclase (EC 4.1.99.22). Genes: moaA (MB84_00205, A0A0E3Y7Z3)
  GTP + AH2 + S-adenosyl-L-methionine = (8S)-3',8-cyclo-7,8-dihydroguanosine 5'-triphosphate + 5'-deoxyadenosine + L-methionine + A + H(+) [RHEA:49576]
Member: cyclic pyranopterin monophosphate synthase (EC 4.6.1.17). Genes: moaC (MB84_22920, A0A0E3YFQ4)
  (8S)-3',8-cyclo-7,8-dihydroguanosine 5'-triphosphate = cyclic pyranopterin phosphate + diphosphate [RHEA:49580]

Pathway: molybdopterin biosynthesis (cofactor biosynthesis) in Pandoraea oxalativorans.
